# Cell cycle organisation > organellar DNA replication > DNA primase and helicase (TWINKLE)

Organism: Lupinus albus
Source: MapMan bin assignment (PLAZA 5.0)

Genes assigned to this bin (2):
- Lalb_Chr15g0088941
- Lalb_Chr18g0058241

Identifier: 13.5.2
Parent bin: Cell cycle organisation > organellar DNA replication
